# Quorum sensing - Spirosoma aureum
KEGG pathway spib02024
Organism: Spirosoma aureum (Prokaryotes > Bacteria > Bacteroidota > Spirosoma)
Genes are placed on KEGG's reference pathway by orthology. The organism may not use every step.
Class: Cellular Processes > Cellular community - prokaryotes

Genes
G8759_01565: anthranilate synthase component I family protein [K01657; EC 4.1.3.27]
G8759_01570: aminodeoxychorismate/anthranilate synthase component II [K01658; EC 4.1.3.27]
G8759_18370: PhzF family phenazine biosynthesis protein [K06998; EC 5.3.3.17]
G8759_17865: ABC transporter substrate-binding protein [K02055]
G8759_17855: ABC transporter permease subunit [K02053]
G8759_17860: ABC transporter permease subunit [K02054]
G8759_02235: hypothetical protein [K20276]
G8759_07890: DUF11 domain-containing protein [K20276]
G8759_28765: acyl--CoA ligase [K01897; EC 6.2.1.3]
G8759_32960: AMP-binding protein [K01897; EC 6.2.1.3]
G8759_04185: AMP-binding protein [K01897; EC 6.2.1.3]
G8759_08905: AMP-binding protein [K01897; EC 6.2.1.3]
G8759_02780: response regulator [K10914]
G8759_22140: response regulator [K10914]
G8759_07555: beta-mannosidase [K01218; EC 3.2.1.78]
G8759_13570: mannan endo-1,4-beta-mannosidase [K01218; EC 3.2.1.78]
ribA (G8759_09040): GTP cyclohydrolase II RibA [K01497; EC 3.5.4.25]
ribD (G8759_16115): bifunctional diaminohydroxyphosphoribosylaminopyrimidine deaminase/5-amino-6-(5-phosphoribosylamino)uracil reductase RibD [K11752; EC 3.5.4.26, 1.1.1.193]
G8759_15105: hypothetical protein [K09936]
G8759_22980: DMT family transporter [K09936]
G8759_26820: DMT family transporter [K09936]
G8759_10195: TolC family protein [K18139]
G8759_23410: efflux transporter outer membrane subunit [K18139]
G8759_28350: TolC family protein [K18139]
yidC (G8759_16500): membrane protein insertase YidC [K03217]
G8759_01170: protein translocase subunit SecDF [K12257]
secE (G8759_00835): preprotein translocase subunit SecE [K03073]
secG (G8759_23275): preprotein translocase subunit SecG [K03075]
secY (G8759_00635): preprotein translocase subunit SecY [K03076]
yajC (G8759_33285): preprotein translocase subunit YajC [K03210]
secA (G8759_04905): preprotein translocase subunit SecA [K03070; EC 7.4.2.8]
ftsY (G8759_00145): signal recognition particle-docking protein FtsY [K03110]
ffh (G8759_05550): signal recognition particle protein [K03106; EC 3.6.5.4]
G8759_24695: phospholipase C, phosphocholine-specific [K01114; EC 3.1.4.3]
G8759_28660: lantibiotic dehydratase [K20483; EC 3.13.2.4]
G8759_12175: hypothetical protein [K20484; EC 3.13.2.4]
